Methylglyoxal Metabolism in Corynebacterium glutamicum ATCC 13032
Subsystem of EMBL GEMs Corynebacterium glutamicum ATCC 13032, a genome-scale metabolic model of Corynebacterium glutamicum ATCC 13032. It holds 4 reactions and 6 genes.
The model file names no subsystems; reactions are grouped by the subsystem or pathway that their identifiers have in BiGG, VMH, KEGG or MetaCyc, so a group may be only a fragment of its pathway.

1. Methylglyoxal synthase (MGSA), EC 4.2.3.3
   Dihydroxyacetone phosphate => Methylglyoxal + Phosphate  (cytosol)
   Genes: none (spontaneous)

2. Aldose reductase (methylglyoxal) (ALR2), EC 1.1.1.-
   H+ + Methylglyoxal + Nicotinamide adenine dinucleotide phosphate - reduced => Acetol + Nicotinamide adenine dinucleotide phosphate  (cytosol)
   Genes: NP_599764.1 or NP_600484.1 or NP_601560.2

3. Lactoylglutathione lyase (LGTHL), EC 4.4.1.5
   Reduced glutathione + Methylglyoxal => (R)-S-Lactoylglutathione  (cytosol)

4. Hydroxyacylglutathione hydrolase (GLYOX), EC 3.1.2.6
   H2O + (R)-S-Lactoylglutathione => Reduced glutathione + H+ + D-Lactate  (cytosol)
   Genes: NP_599304.1 or NP_599572.1 or NP_600593.1